MapMan bin: Cell cycle organisation > cytokinesis > cell-plate formation > protein kinase (alpha-AURORA/AUR)
Species: Capsicum annuum
Database: MapMan bin assignment (PLAZA 5.0)
Identifier: 13.4.2.1
Parent bin: Cell cycle organisation > cytokinesis > cell-plate formation

Genes assigned to this bin (2):
- CAN.G208.68
- CAN.G9.4
